# Mismatch repair - Liquorilactobacillus mali
KEGG pathway lmal03430
Organism: Liquorilactobacillus mali (Prokaryotes > Bacteria > Bacilli > Liquorilactobacillus)
Genes are placed on KEGG's reference pathway by orthology. The organism may not use every step.
Only part of this genome's gene assignments is listed here.
Class: Genetic Information Processing > Replication and repair

DNA mismatch repair (MMR) is a highly conserved biological pathway that plays a key role in maintaining genomic stability. MMR corrects DNA mismatches generated during DNA replication, thereby preventing mutations from becoming permanent in dividing cells. MMR also suppresses homologous recombination and was recently shown to play a role in DNA damage signaling. Defects in MMR are associated with genome-wide instability, predisposition to certain types of cancer including HNPCC, resistance to certain chemotherapeutic agents, and abnormalities in meiosis and sterility in mammalian systems. The Escherichia coli MMR pathway has been extensively studied and is well characterized. In E. coli, the mismatch-activated MutS-MutL-ATP complex licenses MutH to incise the nearest unmethylated GATC sequence. UvrD and an exonuclease generate a gap. This gap is filled by pol III and DNA ligase. The GATC sites are then methylated by Dam. Several human MMR proteins have been identified based on their homology to E. coli MMR proteins. These include human homologs of MutS and MutL. Although E. coli MutS and MutL proteins are homodimers, human MutS and MutL homologs are heterodimers. The role of hemimethylated dGATC sites as a signal for strand discrimination is not conserved from E. coli to human. Human MMR is presumed to be nick-directed in vivo, and is thought to discriminate daughter and template strands using a strand-specific nick.

Genes
ligA (LM596_02070): NAD-dependent DNA ligase LigA [K01972; EC 6.5.1.2]
dnaE (LM596_06390): DNA polymerase III subunit alpha [K02337; EC 2.7.7.7]
dnaN (LM596_00010): DNA polymerase III subunit beta [K02338; EC 2.7.7.7]
holA (LM596_07190): DNA polymerase III subunit delta [K02340; EC 2.7.7.7]
holB (LM596_03065): DNA polymerase III subunit delta' [K02341; EC 2.7.7.7]
LM596_09000: exonuclease [K02342; EC 2.7.7.7]
dnaX (LM596_03035): DNA polymerase III subunit gamma/tau [K02343; EC 2.7.7.7]
ssb (LM596_00045): single-stranded DNA-binding protein [K03111]
LM596_08640: single-stranded DNA-binding protein [K03111]
mutS (LM596_03805): DNA mismatch repair protein MutS [K03555]
mutL (LM596_03810): DNA mismatch repair endonuclease MutL [K03572]
LM596_06755: exodeoxyribonuclease VII large subunit [K03601; EC 3.1.11.6]
LM596_06750: exodeoxyribonuclease VII small subunit [K03602; EC 3.1.11.6]
LM596_01300: AAA family ATPase [K03657; EC 5.6.2.4]
pcrA (LM596_02065): DNA helicase PcrA [K03657; EC 5.6.2.4]
LM596_02470: AAA family ATPase [K03657; EC 5.6.2.4]
LM596_10020: AAA family ATPase [K03657; EC 5.6.2.4]
LM596_06650: PolC-type DNA polymerase III [K03763; EC 2.7.7.7]
LM596_03980: endonuclease MutS2 [K07456]
recJ (LM596_07935): single-stranded-DNA-specific exonuclease RecJ [K07462; EC 3.1.-.-]
